Organism: Desulfobacca acetoxidans DSM 11109, genome GCF_000195295.1 (Thermodesulfobacteriota); 11 of 18 orthologous groups of one pathway present.

- Pgi, Glucose-6-phosphate isomerase (COG0166; EC 5.3.1.9): DESAC_RS01605 (WP_013705332.1, 488 aa)
  alpha-D-glucose 6-phosphate = beta-D-fructose 6-phosphate
- PfkA, 6-phosphofructokinase, ATP- or PPi-dependent (COG0205; EC 2.7.1.11;EC 2.7.1.90): DESAC_RS11600 (WP_013707263.1, 572 aa), DESAC_RS14520 (WP_013707816.1, 427 aa)
  beta-D-fructose 6-phosphate + ATP = beta-D-fructose 1,6-bisphosphate + ADP + H(+); beta-D-fructose 6-phosphate + diphosphate = beta-D-fructose 1,6-bisphosphate + phosphate + H(+)
- RbsK, 6-phosphofructokinase, ribokinase family (COG0524; EC 2.7.1.11): DESAC_RS12800 (WP_013707497.1, 310 aa)
  beta-D-fructose 6-phosphate + ATP = beta-D-fructose 1,6-bisphosphate + ADP + H(+)
- FbaB, Fructose bisphosphate aldolase, class IA (COG1830; EC 4.1.2.13): DESAC_RS03235 (WP_218915705.1, 286 aa), DESAC_RS06270 (WP_013706233.1, 350 aa)
  beta-D-fructose 1,6-bisphosphate = D-glyceraldehyde 3-phosphate + dihydroxyacetone phosphate
- TpiA, Triosephosphate isomerase (COG0149; EC 5.3.1.1): DESAC_RS16645 (WP_013706917.1, 254 aa)
  D-glyceraldehyde 3-phosphate = dihydroxyacetone phosphate
- GapA, Glyceraldehyde-3-phosphate dehydrogenase (COG0057; EC 1.2.1.12): DESAC_RS03325 (WP_013705666.1, 332 aa), DESAC_RS09840 (WP_013706915.1, 336 aa)
  D-glyceraldehyde 3-phosphate + phosphate + NAD(+) = (2R)-3-phospho-glyceroyl phosphate + NADH + H(+)
- Pgk, 3-phosphoglycerate kinase (COG0126; EC 2.7.2.3): DESAC_RS16640 (WP_013706916.1, 399 aa)
  (2R)-3-phosphoglycerate + ATP = (2R)-3-phospho-glyceroyl phosphate + ADP
- GpmA, Phosphoglycerate mutase, BPG-dependent (COG0588; EC 5.4.2.11): DESAC_RS10265 (WP_013707000.1, 250 aa)
  (2R)-2-phosphoglycerate = (2R)-3-phosphoglycerate
- ApgM, Phosphoglycerate mutase, BPG-independent, archaeal type (COG3635; EC 5.4.2.12): DESAC_RS10100 (WP_013706967.1, 400 aa)
  (2R)-2-phosphoglycerate = (2R)-3-phosphoglycerate
- Eno, Enolase (COG0148; EC 4.2.1.11): DESAC_RS13685 (WP_013707672.1, 426 aa)
  (2R)-2-phosphoglycerate = phosphoenolpyruvate + H2O
- PykF, Pyruvate kinase (COG0469; EC 2.7.1.40): DESAC_RS02820 (WP_013705569.1, 476 aa)
  pyruvate + ATP = phosphoenolpyruvate + ADP + H(+)
Not found in this genome: Glk (COG0837), Hxk (COG5026), OxdD (COG2140), Pfk2 (COG4809), Fba (COG0191), Fba1 (COG3588), GpmI (COG0696)

Pathway or system: Glycolysis.
